Pathway: Fatty acid biosynthesis - Romboutsia ilealis
KEGG pathway ril00061
Organism: Romboutsia ilealis (Prokaryotes > Bacteria > Clostridia > Romboutsia)
Projected from a reference pathway through KEGG orthologs, so not all of it need apply to this organism.
Only part of this genome's gene assignments is listed here.
Class: Metabolism > Lipid metabolism

Fatty acid biosynthesis, elongation (module M00083, complete in this genome)
1) Acetyl-[acyl-carrier protein] + Malonyl-[acyl-carrier protein] => Acetoacetyl-[acp]. Acetyl-[acyl-carrier protein] + Malonyl-[acyl-carrier protein] <=> Acetoacetyl-[acp] + CO2 + Acyl-carrier protein (R04355, EC 2.3.1.179). Catalysed by 3-oxoacyl-[acyl-carrier-protein] synthase II: CRIB_965.
2) Acetoacetyl-[acp] <=> (3R)-3-Hydroxybutanoyl-[acyl-carrier protein]. Reaction R04533.
3) (3R)-3-Hydroxybutanoyl-[acyl-carrier protein] <=> But-2-enoyl-[acyl-carrier protein]. (3R)-3-Hydroxybutanoyl-[acyl-carrier protein] <=> But-2-enoyl-[acyl-carrier protein] + H2O (R04428, EC 4.2.1.59). Catalysed by 3-hydroxyacyl-[acyl-carrier-protein] dehydratase: CRIB_967.
4) But-2-enoyl-[acyl-carrier protein] <=> Butyryl-[acp]. Butyryl-[acp] + NAD+ <=> But-2-enoyl-[acyl-carrier protein] + NADH + H+ (R04429, EC 1.3.1.9). Catalysed by enoyl-[acyl-carrier protein] reductase II: CRIB_962.
5) Butyryl-[acp] + Malonyl-[acyl-carrier protein] => 3-Oxohexanoyl-[acp]. Butyryl-[acp] + Malonyl-[acyl-carrier protein] <=> 3-Oxohexanoyl-[acp] + CO2 + Acyl-carrier protein (R04952, EC 2.3.1.179). Catalysed by 3-oxoacyl-[acyl-carrier-protein] synthase II: CRIB_965.
6) 3-Oxohexanoyl-[acp] <=> (3R)-3-Hydroxyhexanoyl-[acyl-carrier protein]. Reaction R04953.
7) (3R)-3-Hydroxyhexanoyl-[acyl-carrier protein] <=> trans-Hex-2-enoyl-[acp]. (3R)-3-Hydroxyhexanoyl-[acyl-carrier protein] <=> trans-Hex-2-enoyl-[acp] + H2O (R04954, EC 4.2.1.59). Catalysed by 3-hydroxyacyl-[acyl-carrier-protein] dehydratase: CRIB_967.
8) trans-Hex-2-enoyl-[acp] <=> Hexanoyl-[acp]. Hexanoyl-[acp] + NAD+ <=> trans-Hex-2-enoyl-[acp] + NADH + H+ (R04955, EC 1.3.1.9). Catalysed by enoyl-[acyl-carrier protein] reductase II: CRIB_962.
9) Hexanoyl-[acp] + Malonyl-[acyl-carrier protein] => 3-Oxooctanoyl-[acp]. Hexanoyl-[acp] + Malonyl-[acyl-carrier protein] <=> 3-Oxooctanoyl-[acp] + CO2 + Acyl-carrier protein (R04957, EC 2.3.1.179). Catalysed by 3-oxoacyl-[acyl-carrier-protein] synthase II: CRIB_965.
10) 3-Oxooctanoyl-[acp] <=> (3R)-3-Hydroxyoctanoyl-[acyl-carrier protein]. Reaction R04536.
11) (3R)-3-Hydroxyoctanoyl-[acyl-carrier protein] <=> trans-Oct-2-enoyl-[acp]. (3R)-3-Hydroxyoctanoyl-[acyl-carrier protein] <=> trans-Oct-2-enoyl-[acp] + H2O (R04537, EC 4.2.1.59). Catalysed by 3-hydroxyacyl-[acyl-carrier-protein] dehydratase: CRIB_967.
12) trans-Oct-2-enoyl-[acp] <=> Octanoyl-[acp]. Octanoyl-[acp] + NAD+ <=> trans-Oct-2-enoyl-[acp] + NADH + H+ (R04958, EC 1.3.1.9). Catalysed by enoyl-[acyl-carrier protein] reductase II: CRIB_962.
13) Octanoyl-[acp] + Malonyl-[acyl-carrier protein] => 3-Oxodecanoyl-[acp]. Octanoyl-[acp] + Malonyl-[acyl-carrier protein] <=> 3-Oxodecanoyl-[acp] + CO2 + Acyl-carrier protein (R04960, EC 2.3.1.179). Catalysed by 3-oxoacyl-[acyl-carrier-protein] synthase II: CRIB_965.
14) 3-Oxodecanoyl-[acp] <=> (3R)-3-Hydroxydecanoyl-[acyl-carrier protein]. Reaction R04534.
15) (3R)-3-Hydroxydecanoyl-[acyl-carrier protein] <=> trans-Dec-2-enoyl-[acp]. (3R)-3-Hydroxydecanoyl-[acyl-carrier protein] <=> trans-Dec-2-enoyl-[acp] + H2O (R04535, EC 4.2.1.59). Catalysed by 3-hydroxyacyl-[acyl-carrier-protein] dehydratase: CRIB_967.
16) trans-Dec-2-enoyl-[acp] <=> Decanoyl-[acp]. Decanoyl-[acp] + NAD+ <=> trans-Dec-2-enoyl-[acp] + NADH + H+ (R04961, EC 1.3.1.9). Catalysed by enoyl-[acyl-carrier protein] reductase II: CRIB_962.
17) Decanoyl-[acp] + Malonyl-[acyl-carrier protein] => 3-Oxododecanoyl-[acp]. Decanoyl-[acp] + Malonyl-[acyl-carrier protein] <=> 3-Oxododecanoyl-[acp] + CO2 + Acyl-carrier protein (R04963, EC 2.3.1.179). Catalysed by 3-oxoacyl-[acyl-carrier-protein] synthase II: CRIB_965.
18) 3-Oxododecanoyl-[acp] <=> (3R)-3-Hydroxydodecanoyl-[acyl-carrier protein]. Reaction R04964.
19) (3R)-3-Hydroxydodecanoyl-[acyl-carrier protein] <=> trans-Dodec-2-enoyl-[acp]. (3R)-3-Hydroxydodecanoyl-[acyl-carrier protein] <=> trans-Dodec-2-enoyl-[acp] + H2O (R04965, EC 4.2.1.59). Catalysed by 3-hydroxyacyl-[acyl-carrier-protein] dehydratase: CRIB_967.
20) trans-Dodec-2-enoyl-[acp] <=> Dodecanoyl-[acyl-carrier protein]. Dodecanoyl-[acyl-carrier protein] + NAD+ <=> trans-Dodec-2-enoyl-[acp] + NADH + H+ (R04724, EC 1.3.1.9). Catalysed by enoyl-[acyl-carrier protein] reductase II: CRIB_962.
21) Dodecanoyl-[acyl-carrier protein] + Malonyl-[acyl-carrier protein] => 3-Oxotetradecanoyl-[acp]. Dodecanoyl-[acyl-carrier protein] + Malonyl-[acyl-carrier protein] <=> 3-Oxotetradecanoyl-[acp] + CO2 + Acyl-carrier protein (R04726, EC 2.3.1.179). Catalysed by 3-oxoacyl-[acyl-carrier-protein] synthase II: CRIB_965.
22) 3-Oxotetradecanoyl-[acp] <=> (3R)-3-Hydroxytetradecanoyl-[acyl-carrier protein]. Reaction R04566.
23) (3R)-3-Hydroxytetradecanoyl-[acyl-carrier protein] <=> trans-Tetradec-2-enoyl-[acp]. (3R)-3-Hydroxytetradecanoyl-[acyl-carrier protein] <=> trans-Tetradec-2-enoyl-[acp] + H2O (R04568, EC 4.2.1.59). Catalysed by 3-hydroxyacyl-[acyl-carrier-protein] dehydratase: CRIB_967.
24) trans-Tetradec-2-enoyl-[acp] <=> Tetradecanoyl-[acp]. Tetradecanoyl-[acp] + NAD+ <=> trans-Tetradec-2-enoyl-[acp] + NADH + H+ (R04966, EC 1.3.1.9). Catalysed by enoyl-[acyl-carrier protein] reductase II: CRIB_962.
25) Tetradecanoyl-[acp] + Malonyl-[acyl-carrier protein] => 3-Oxohexadecanoyl-[acp]. Tetradecanoyl-[acp] + Malonyl-[acyl-carrier protein] <=> 3-Oxohexadecanoyl-[acp] + CO2 + Acyl-carrier protein (R04968, EC 2.3.1.179). Catalysed by 3-oxoacyl-[acyl-carrier-protein] synthase II: CRIB_965.
26) 3-Oxohexadecanoyl-[acp] <=> (3R)-3-Hydroxypalmitoyl-[acyl-carrier protein]. Reaction R04543.
27) (3R)-3-Hydroxypalmitoyl-[acyl-carrier protein] <=> trans-Hexadec-2-enoyl-[acp]. (3R)-3-Hydroxypalmitoyl-[acyl-carrier protein] <=> trans-Hexadec-2-enoyl-[acp] + H2O (R04544, EC 4.2.1.59). Catalysed by 3-hydroxyacyl-[acyl-carrier-protein] dehydratase: CRIB_967.
28) trans-Hexadec-2-enoyl-[acp] <=> Hexadecanoyl-[acp]. Hexadecanoyl-[acp] + NAD+ <=> trans-Hexadec-2-enoyl-[acp] + NADH + H+ (R04969, EC 1.3.1.9). Catalysed by enoyl-[acyl-carrier protein] reductase II: CRIB_962.

Fatty acid biosynthesis, initiation (module M00082, partly present)
1) Acetyl-CoA <=> Malonyl-CoA. ATP + Acetyl-CoA + HCO3- <=> ADP + Orthophosphate + Malonyl-CoA (R00742, EC 6.4.1.2). Catalysed by acetyl-CoA carboxylase, biotin carboxylase subunit: CRIB_968; acetyl-CoA carboxylase carboxyl transferase subunit beta: CRIB_969; acetyl-CoA carboxylase biotin carboxyl carrier protein: CRIB_966.
2) Malonyl-CoA => Malonyl-[acyl-carrier protein]. Malonyl-CoA + Acyl-carrier protein <=> CoA + Malonyl-[acyl-carrier protein] (R01626, EC 2.3.1.39). Catalysed by [acyl-carrier-protein] S-malonyltransferase: CRIB_963.
3) From the substrate of step 1: Acetyl-CoA => Acetyl-[acyl-carrier protein]. Reaction R01624.
4) Acetyl-[acyl-carrier protein] + Malonyl-[acyl-carrier protein] => Acetoacetyl-[acp]. Reaction R04355 (CRIB_965), as in step 1 of module M00083.
Alternative to steps 3-4: Acetyl-CoA + Malonyl-[acyl-carrier protein] => Acetoacetyl-[acp]. Acetyl-CoA + Malonyl-[acyl-carrier protein] <=> Acetoacetyl-[acp] + CoA + CO2 (R10707, EC 2.3.1.180). Catalysed by 3-oxoacyl-[acyl-carrier-protein] synthase III: CRIB_960.

Further reactions
Acyl-[acyl-carrier protein] + Malonyl-[acyl-carrier protein] => 3-Oxoacyl-[acyl-carrier protein]. Acyl-[acyl-carrier protein] + Malonyl-[acyl-carrier protein] <=> 3-Oxoacyl-[acyl-carrier protein] + CO2 + Acyl-carrier protein (R02768, EC 2.3.1.179). Catalysed by 3-oxoacyl-[acyl-carrier-protein] synthase II: CRIB_965.
(3R)-3-Hydroxyacyl-[acyl-carrier protein] <=> trans-2,3-Dehydroacyl-[acyl-carrier protein]. (3R)-3-Hydroxyacyl-[acyl-carrier protein] <=> trans-2,3-Dehydroacyl-[acyl-carrier protein] + H2O (R10208, EC 4.2.1.59). Catalysed by 3-hydroxyacyl-[acyl-carrier-protein] dehydratase: CRIB_967.
trans-2,3-Dehydroacyl-[acyl-carrier protein] <=> Acyl-[acyl-carrier protein]. Acyl-[acyl-carrier protein] + NAD+ <=> trans-2,3-Dehydroacyl-[acyl-carrier protein] + NADH + H+ (R01403, EC 1.3.1.9). Catalysed by enoyl-[acyl-carrier protein] reductase II: CRIB_962.
Hexadecanoyl-[acp] + Malonyl-[acyl-carrier protein] => 3-Oxostearoyl-[acp]. Hexadecanoyl-[acp] + Malonyl-[acyl-carrier protein] <=> 3-Oxostearoyl-[acp] + Acyl-carrier protein + CO2 (R07762, EC 2.3.1.179). Catalysed by 3-oxoacyl-[acyl-carrier-protein] synthase II: CRIB_965.
(3R)-3-Hydroxyoctadecanoyl-[acyl-carrier protein] <=> (2E)-Octadecenoyl-[acp]. (3R)-3-Hydroxyoctadecanoyl-[acyl-carrier protein] <=> (2E)-Octadecenoyl-[acp] + H2O (R07764, EC 2.3.1.-, 4.2.1.-). Catalysed by 3-hydroxyacyl-[acyl-carrier-protein] dehydratase: CRIB_967.
(2E)-Octadecenoyl-[acp] <=> Octadecanoyl-[acyl-carrier protein]. (2E)-Octadecenoyl-[acp] + NADH + H+ <=> Octadecanoyl-[acyl-carrier protein] + NAD+ (R07765, EC 1.3.1.9). Catalysed by enoyl-[acyl-carrier protein] reductase II: CRIB_962.

Modules complete in this genome
Fatty acid biosynthesis, elongation (M00083)
